MapMan bin: Vesicle trafficking > retrograde trafficking > Coat protein I (COPI) coatomer machinery > coat protein recruiting > ARF-GTPase activation
Species: Arabidopsis thaliana
Database: MapMan bin assignment (MapMan store resource 532)
Identifier: 22.2.1.2.3
Parent bin: Vesicle trafficking > retrograde trafficking > Coat protein I (COPI) coatomer machinery > coat protein recruiting
Child terms with annotated genes: Vesicle trafficking > retrograde trafficking > Coat protein I (COPI) coatomer machinery > coat protein recruiting > ARF-GTPase activation > class I ARF-GAP protein (4); Vesicle trafficking > retrograde trafficking > Coat protein I (COPI) coatomer machinery > coat protein recruiting > ARF-GTPase activation > class II ARF-GAP protein (7); Vesicle trafficking > retrograde trafficking > Coat protein I (COPI) coatomer machinery > coat protein recruiting > ARF-GTPase activation > class III ARF-GAP protein (3); Vesicle trafficking > retrograde trafficking > Coat protein I (COPI) coatomer machinery > coat protein recruiting > ARF-GTPase activation > class IV ARF-GAP protein (1)

Vesicle trafficking > retrograde trafficking > Coat protein I (COPI) coatomer machinery > coat protein recruiting > ARF-GTPase activation > class I ARF-GAP protein (4):
- AGD4 (ARF-GAP domain 4)
- AGD2
- SFC (ARF GTPase-activating protein)
- AGD1 (ARF-GAP domain 1)

Vesicle trafficking > retrograde trafficking > Coat protein I (COPI) coatomer machinery > coat protein recruiting > ARF-GTPase activation > class II ARF-GAP protein (7):
AGD5 AGD7 AGD15 RPA AGD6 AGD9 AGD8

Vesicle trafficking > retrograde trafficking > Coat protein I (COPI) coatomer machinery > coat protein recruiting > ARF-GTPase activation > class III ARF-GAP protein (3):
ZAC, AT3G07940, AGD13

Vesicle trafficking > retrograde trafficking > Coat protein I (COPI) coatomer machinery > coat protein recruiting > ARF-GTPase activation > class IV ARF-GAP protein (1):
- ZIGA4 (ARF GAP-like zinc finger-containing protein ZIGA4)
